Fatty acid biosynthesis in Tropicibacter naphthalenivorans

Class: Lipid metabolism. Proteins placed by automatic annotation (unreviewed entries).

Member: enoyl-[acyl-carrier-protein] reductase (NADH) (EC 1.3.1.9). Genes: fabI_2 (TRN7648_02021, A0A0N7LZT1), fabI_1 (TRN7648_01447, A0A0P1G6S5)
  a 2,3-saturated acyl-[ACP] + NAD(+) = a (2E)-enoyl-[ACP] + NADH + H(+) [RHEA:10240]
Member: beta-ketoacyl-[acyl-carrier-protein] synthase III (EC 2.3.1.180). Genes: fabH_1 (TRN7648_01369, A0A0P1G6B7)
  malonyl-[ACP] + acetyl-CoA + H(+) = 3-oxobutanoyl-[ACP] + CO2 + CoA [RHEA:12080]
Member: 3-hydroxyacyl-[acyl-carrier-protein] dehydratase (EC 4.2.1.59). Genes: fabA (TRN7648_02026, A0A0P1GAM5)
  a (3R)-hydroxyacyl-[ACP] = a (2E)-enoyl-[ACP] + H2O [RHEA:13097]
Member: 3-oxoacyl-[acyl-carrier-protein] reductase (EC 1.1.1.100). Genes: fabG_8 (TRN7648_02826, A0A0P1GES1)
  a (3R)-hydroxyacyl-[ACP] + NADP(+) = a 3-oxoacyl-[ACP] + NADPH + H(+) [RHEA:17397]
Member: beta-ketoacyl-[acyl-carrier-protein] synthase I (EC 2.3.1.41); beta-ketoacyl-[acyl-carrier-protein] synthase II (EC 2.3.1.179). Genes: fabF_1 (TRN7648_01101, A0A0P1G4J3)
  a fatty acyl-[ACP] + malonyl-[ACP] + H(+) = a 3-oxoacyl-[ACP] + holo-[ACP] + CO2 [RHEA:22836]
  (9Z)-hexadecenoyl-[ACP] + malonyl-[ACP] + H(+) = 3-oxo-(11Z)-octadecenoyl-[ACP] + holo-[ACP] + CO2 [RHEA:55040]
Other members. Genes: accB_1 (TRN7648_01619, A0A0P1G8I2), acpP_1 (TRN7648_02827, A0A0P1GE84), accB_2 (TRN7648_03058, A0A0P1GGA6)
